Organism: Candidatus Thiodictyon syntrophicum. Proteins placed by automatic annotation (unreviewed entries).

Sub-pathway: glycine from L-serine
Step 1 of 1: glycine hydroxymethyltransferase (EC 2.1.2.1). Genes: glyA (THSYN_16595, A0A2K8UBH2)
  (6R)-5,10-methylene-5,6,7,8-tetrahydrofolate + glycine + H2O = (6S)-5,6,7,8-tetrahydrofolate + L-serine [RHEA:15481]

Pathway: glycine biosynthesis (amino-acid biosynthesis) in Candidatus Thiodictyon syntrophicum.
